Peroxisome - Oceanithermus profundus
KEGG pathway opr04146
Organism: Oceanithermus profundus (Prokaryotes > Bacteria > Deinococcota > Oceanithermus)
Genes are placed on KEGG's reference pathway by orthology. The organism may not use every step.
Class: Cellular Processes > Transport and catabolism

Genes
Ocepr_0931: AMP-dependent synthetase and ligase [K01897; EC 6.2.1.3]
Ocepr_0932: AMP-dependent synthetase and ligase [K01897; EC 6.2.1.3]
Ocepr_1215: AMP-dependent synthetase and ligase [K01897; EC 6.2.1.3]
Ocepr_2193: AMP-dependent synthetase and ligase [K01897; EC 6.2.1.3]
Ocepr_1260: isocitrate dehydrogenase (NADP) [K00031; EC 1.1.1.42]
Ocepr_1340: hydroxymethylglutaryl-CoA lyase [K01640; EC 4.1.3.4]
Ocepr_0951: Superoxide dismutase [K04564; EC 1.15.1.1]
